Organism: Croceicoccus naphthovorans. Proteins placed by automatic annotation (unreviewed entries).

Sub-pathway: UDP-alpha-D-glucuronate from UDP-alpha-D-glucose
Step 1 of 1: UDP-glucose 6-dehydrogenase (EC 1.1.1.22). Genes: AB433_14005 (A0A0G3XI03)
  UDP-alpha-D-glucose + 2 NAD(+) + H2O = UDP-alpha-D-glucuronate + 2 NADH + 3 H(+) [RHEA:23596]

Pathway: UDP-alpha-D-glucuronate biosynthesis (nucleotide-sugar biosynthesis) in Croceicoccus naphthovorans.
